Phospholipid metabolism in Mesobaculum littorinae

Class: Lipid metabolism. Proteins placed by automatic annotation (unreviewed entries).

Member: acyl phosphate:glycerol-3-phosphate acyltransferase (EC 2.3.1.275). Genes: plsY (EKE94_05330, A0A438AI88)
  an acyl phosphate + sn-glycerol 3-phosphate = a 1-acyl-sn-glycero-3-phosphate + phosphate [RHEA:34075]
Member: phosphate acyltransferase (EC 2.3.1.274). Genes: plsX (EKE94_08470, A0A438AJL8)
  a fatty acyl-[ACP] + phosphate = an acyl phosphate + holo-[ACP] [RHEA:42292]
